AGORA2 Eggerthella lenta 1160AFAA: Vitamin B12 metabolism
Organism: Eggerthella lenta 1160AFAA
10 reactions and 6 genes.

1. Cobinamide adenyltransferase, EC 2.5.1.17
   ATP + Cobinamide + proton <=> Adenosyl cobinamide + triphosphate(5-)  (cytosol)
   Genes: Eggerthella_lenta_1160AFAABroad.CDS.2932_CDS or Eggerthella_lenta_1160AFAABroad.CDS.2932
   MetaNetX MNXR81868

2. Adenosyl cobinamide kinase, EC 2.7.1.156
   Adenosyl cobinamide + ATP => Adenosyl cobinamide phosphate + ADP + proton  (cytosol)
   MetaNetX MNXR81559

3. Adenosyl cobinamide phosphate guanyltransferase, EC 2.7.1.156
   Adenosyl cobinamide phosphate + GTP + proton => Adenosine-GDP-cobinamide + Diphosphate  (cytosol)
   MetaNetX MNXR356

4. Adenosylcobalamin 5-phosphate synthase, EC 3.1.3.73
   Adenosine-GDP-cobinamide + N1-(alpha-D-ribosyl)-5,6-dimethylbenzimidazole => Adenosylcobalamin + GMP + proton  (cytosol)
   MetaNetX MNXR81563

5. Oxygen Independent coproporphyrinogen-III oxidase, EC 1.3.99.22
   2 S-Adenosyl-L-methionine + Coproporphyrinogen III => 2 Carbon dioxide + 2 5-Deoxyadenosine + 2 L-methionine + Protoporphyrinogen IX  (cytosol)
   MetaNetX MNXR1273

6. cob(I)yrinic acid a,c-diamide adenosyltransferase, EC 2.5.1.17
   ATP + Cob(I)yrinate a,c diamide + proton => Adenosyl cobyrinate diamide + triphosphate(5-)  (cytosol)
   Genes: Eggerthella_lenta_1160AFAABroad.CDS.2932_CDS or Eggerthella_lenta_1160AFAABroad.CDS.2932
   MetaNetX MNXR82082

7. Cob(II)yrinate a,c-diamide synthase (glutamine-hydrolysing), EC 6.3.1.-
   2 ATP + Cobyrinate + 2 L-glutamine + Water => 2 ADP + Cob(II)yrinate a,c diamide + 2 L-glutamate + proton + Diphosphate  (cytosol)
   Genes: Eggerthella_lenta_1160AFAABroad.CDS.2719_CDS or Eggerthella_lenta_1160AFAABroad.CDS.2719
   MetaNetX MNXR82083

8. alpha-ribazole 5-phosphate phosphatase, EC 3.1.3.-
   N1-(5-Phospho-alpha-D-ribosyl)-5,6-dimethylbenzimidazole + Water => hydrogenphosphate + N1-(alpha-D-ribosyl)-5,6-dimethylbenzimidazole  (cytosol)
   MetaNetX MNXR4671

9. S adenosyl L methionine uroporphyrinogen III C methyltransferase
   S-Adenosyl-L-methionine + Uroporphyrinogen III <=> S-Adenosyl-L-homocysteine + proton + Precorrin 1  (cytosol)
   Genes: Eggerthella_lenta_1160AFAABroad.CDS.2779 or Eggerthella_lenta_1160AFAABroad.CDS.2779_CDS
   MetaNetX MNXR5475

10. S adenosyl L methionine precorrin 1 C methyltransferase
   S-Adenosyl-L-methionine + Precorrin 1 <=> S-Adenosyl-L-homocysteine + dihydrosirohydrochlorin  (cytosol)
   Genes: Eggerthella_lenta_1160AFAABroad.CDS.2779 or Eggerthella_lenta_1160AFAABroad.CDS.2779_CDS
   MetaNetX MNXR6043

Genes: Eggerthella_lenta_1160AFAABroad.CDS.2932_CDS, Eggerthella_lenta_1160AFAABroad.CDS.2932, Eggerthella_lenta_1160AFAABroad.CDS.2719_CDS, Eggerthella_lenta_1160AFAABroad.CDS.2719, Eggerthella_lenta_1160AFAABroad.CDS.2779, Eggerthella_lenta_1160AFAABroad.CDS.2779_CDS